External stimuli response > pathogen > pattern-triggered immunity (PTI) network > fungal elicitor response > chitin receptor protein kinase (CEBiP)
Miscanthus sinensis, MapMan bin assignment (PLAZA 5.0)

Identifier: 26.9.1.2.2
Parent bin: External stimuli response > pathogen > pattern-triggered immunity (PTI) network > fungal elicitor response

Genes assigned to this bin (4):
Misin02G505900 Misin04G269500 Misin03G259900 Misin01G494000
